CDP-diacylglycerol biosynthesis in Arenimonas composti TR7-09 = DSM 18010

Class: Phospholipid metabolism. Proteins placed by automatic annotation (unreviewed entries).

Sub-pathway: CDP-diacylglycerol from sn-glycerol 3-phosphate
Step 1 of 3: glycerol-3-phosphate 1-O-acyltransferase (EC 2.3.1.15). Genes: plsB (P873_10405, A0A091BCU6)
  sn-glycerol 3-phosphate + an acyl-CoA = a 1-acyl-sn-glycero-3-phosphate + CoA [RHEA:15325]
